A KEGG organism pathway
Organism: Sporomusa sphaeroides (Prokaryotes > Bacteria > other Bacillota > Sporomusa)
Projected from a reference pathway through KEGG orthologs, so not all of it need apply to this organism.

## Genes
* tolC_2 (SPSPH_005700): (GenBank) Outer membrane protein TolC [K12340]
* SPSPH_033510: hypothetical protein [K12340]
* oprM (SPSPH_039650): (GenBank) Outer membrane protein OprM [K12340]
* SPSPH_047140: hypothetical protein [K02456]
* secDF (SPSPH_020340): (GenBank) Protein translocase subunit SecDF [K03072]
* secF (SPSPH_020350): (GenBank) Protein translocase subunit SecF [K03074]
* secE (SPSPH_004510): (GenBank) Protein translocase subunit SecE [K03073]
* secG (SPSPH_030240): (GenBank) putative protein-export membrane protein SecG [K03075]
* secY (SPSPH_004850): (GenBank) Protein translocase subunit SecY [K03076]
* SPSPH_020310: hypothetical protein [K03210]
* yidC2 (SPSPH_046640): (GenBank) Membrane protein insertase YidC 2 [K03217]
* secA (SPSPH_030810): (GenBank) Protein translocase subunit SecA [K03070; EC 7.4.2.8]
* ftsY (SPSPH_016860): (GenBank) Signal recognition particle receptor FtsY [K03110]
* ffh (SPSPH_016880): (GenBank) Signal recognition particle protein [K03106; EC 3.6.5.4]
* tatA (SPSPH_013780): (GenBank) Sec-independent protein translocase protein TatA [K03116]
* tatC (SPSPH_013790): (GenBank) Sec-independent protein translocase protein TatC [K03118]

Name of this pathway: Bacterial secretion system - Sporomusa sphaeroides
KEGG pathway ssph03070
Class: Environmental Information Processing > Membrane transport
